EMBL GEMs Nitrosospira briensis Nsp8: Amino acids and related molecules
Organism: Nitrosospira briensis Nsp8
3 reactions and 2 genes.
The model file names no subsystems; reactions are grouped by the subsystem or pathway that their identifiers have in BiGG, VMH, KEGG or MetaCyc, so a group may be only a fragment of its pathway.

- L-Glutamate + 3-(Imidazol-4-yl)-2-oxopropyl phosphate -> 2-Oxoglutarate + H+ + L-Histidinol phosphate in the cytosol. Histidinol phosphate transaminase (EC 2.6.1.9), encoded by WP_083396774.1.
- Reduced thioredoxin + L Methionine S oxide -> H2O + L-Methionine + Oxidized thioredoxin in the cytosol. L methionine S oxide reductase  trdrd (EC 1.8.4.13, 1.8.4.14), encoded by WP_074794476.1.
- Hydrogen peroxide + L-Methionine -> H2O + L Methionine S oxide in the cytosol. L methionine S oxide reductase  H2O2, encoded by WP_074794476.1.